Lipopolysaccharide biosynthesis in Polynucleobacter arcticus

Class: Bacterial outer membrane biogenesis. Proteins placed by automatic annotation (unreviewed entries).

Member: 3-deoxy-8-phosphooctulonate synthase (EC 2.5.1.55). Genes: kdsA (DN92_05575, A0A6M9PX90)
  D-arabinose 5-phosphate + phosphoenolpyruvate + H2O = 3-deoxy-alpha-D-manno-2-octulosonate-8-phosphate + phosphate [RHEA:14053]
